One subsystem of EMBL GEMs Hymenobacter aerophilus DSM 13606, a genome-scale metabolic model of Hymenobacter aerophilus DSM 13606: 8 reactions and 10 genes.
The model file names no subsystems; reactions are grouped by the subsystem or pathway that their identifiers have in BiGG, VMH, KEGG or MetaCyc, so a group may be only a fragment of its pathway.

- Nicotinamide adenine dinucleotide phosphate + D-Serine <=> 2-Aminomalonate semialdehyde + H+ + Nicotinamide adenine dinucleotide phosphate - reduced in the cytosol. D-serine dehydrogenase, encoded by WP_019947298.1.
- Nicotinamide adenine dinucleotide phosphate + L-Serine <=> 2-Aminomalonate semialdehyde + H+ + Nicotinamide adenine dinucleotide phosphate - reduced in the cytosol. L-serine dehydrogenase (EC 1.1.1.276), encoded by WP_019947298.1.
- L-Serine + 5,6,7,8-Tetrahydrofolate <=> Glycine + H2O + 5,10-Methylenetetrahydrofolate in the cytosol. Glycine hydroxymethyltransferase, reversible (EC 2.1.2.1), encoded by WP_019946396.1.
- Acetyl-CoA + Glycine <=> L-2-Amino-3-oxobutanoate + Coenzyme A in the cytosol. Glycine C-acetyltransferase (EC 2.3.1.37), encoded by WP_019946671.1 or WP_019946898.1.
- 3-Phospho-D-glycerate + Nicotinamide adenine dinucleotide => 3-Phosphohydroxypyruvate + H+ + Nicotinamide adenine dinucleotide - reduced in the cytosol. Phosphoglycerate dehydrogenase (EC 1.1.1.95), encoded by WP_019947999.1 or WP_019948113.1.
- 3-Phosphohydroxypyruvate + L-Glutamate => 2-Oxoglutarate + O-Phospho-L-serine in the cytosol. Phosphoserine transaminase (EC 2.6.1.52), encoded by WP_019948875.1.
- H2O + O2 + Sarcosine => Formaldehyde + Glycine + Hydrogen peroxide in the cytosol. Sarcosine oxidase (EC 1.5.3.1), encoded by WP_019949408.1.
- L-Serine => Ammonium + Pyruvate in the cytosol. L-serine deaminase (EC 4.3.1.19), encoded by WP_019946542.1 and WP_019946802.1.

Genes: WP_019947298.1, WP_019946396.1, WP_019946671.1, WP_019946898.1, WP_019947999.1, WP_019948113.1, WP_019948875.1, WP_019949408.1, WP_019946542.1, WP_019946802.1

Subsystem: Glycine and Serine Metabolism